Hexokinase-2 (Hexokinase type 2, Hex-t2, UniProt Q9NFT8)

Organism: Drosophila melanogaster
EC: 2.7.1.1

Reactions catalysed:
D-Glucose + Adenosine triphosphate => Glucose 6-phosphate + Adenosine diphosphate
α-D-Glucose + Adenosine triphosphate => Glucose 6-phosphate + Adenosine diphosphate
Adenosine triphosphate + β-D-Glucose => Adenosine diphosphate + β-D-Glucose 6-phosphate